A KEGG organism pathway
Organism: Lacimicrobium alkaliphilum (Prokaryotes > Bacteria > other Gammaproteobacteria > Lacimicrobium)
Projected from a reference pathway through KEGG orthologs, so not all of it need apply to this organism.

[Reactions]
- O-1-Alk-1-enyl-2-acyl-sn-glycero-3-phosphoethanolamine => 1-(1-Alkenyl)-sn-glycero-3-phosphoethanolamine. O-1-Alk-1-enyl-2-acyl-sn-glycero-3-phosphoethanolamine + H2O <=> 1-(1-Alkenyl)-sn-glycero-3-phosphoethanolamine + Carboxylate (R07379, EC 3.1.1.4). Catalysed by phospholipase A1/A2: AT746_03645; TAG lipase / steryl ester hydrolase / phospholipase A2 / LPA acyltransferase: AT746_06250.
- 1-Radyl-2-acyl-sn-glycero-3-phosphocholine => 1-Organyl-2-lyso-sn-glycero-3-phosphocholine. 1-Radyl-2-acyl-sn-glycero-3-phosphocholine + H2O <=> 1-Organyl-2-lyso-sn-glycero-3-phosphocholine + Carboxylate (R07387, EC 3.1.1.4). Catalysed by phospholipase A1/A2: AT746_03645; TAG lipase / steryl ester hydrolase / phospholipase A2 / LPA acyltransferase: AT746_06250.

The pathway described above: Ether lipid metabolism - Lacimicrobium alkaliphilum
KEGG pathway lal00565
Class: Metabolism > Lipid metabolism
